Organism: Arabidopsis thaliana
Source: MapMan bin assignment (MapMan store resource 532)

Genes assigned to this bin (3):
- FKF1 (flavin-binding, kelch repeat, f box 1)
- LKP2 (LOV KELCH protein 2)
- ZTL (Galactose oxidase/kelch repeat superfamily protein)

MapMan bin: External stimuli response > light > UV-A/blue light > zeitlupe-mediated photoperception > substrate adaptor of regulatory SCF ubiquitin ligase (ADO)
Identifier: 26.1.2.3.1
Parent bin: External stimuli response > light > UV-A/blue light > zeitlupe-mediated photoperception
